Pathway: Biosynthesis of various other secondary metabolites - Acinetobacter vivianii
KEGG pathway aviv00997
Organism: Acinetobacter vivianii (Prokaryotes > Bacteria > other Gammaproteobacteria > Acinetobacter)
Genes are placed on KEGG's reference pathway by orthology. The organism may not use every step.
Class: Metabolism > Biosynthesis of other secondary metabolites

Reactions:
  2-[(2-Aminoethylcarbamoyl)methyl]-2-hydroxybutanedioate => 2-[(L-Alanin-3-ylcarbamoyl)methyl]-3-(2-aminoethylcarbamoyl)-2-hydroxypropanoate. ATP + 2-[(2-Aminoethylcarbamoyl)methyl]-2-hydroxybutanedioate + L-2,3-Diaminopropanoate <=> AMP + Diphosphate + 2-[(L-Alanin-3-ylcarbamoyl)methyl]-3-(2-aminoethylcarbamoyl)-2-hydroxypropanoate (R12311, EC 6.3.2.55). Catalysed by 2-[(L-alanin-3-ylcarbamoyl)methyl]-3-(2-aminoethylcarbamoyl)-2-hydroxypropanoate/diaminobutyryl-citryl-ethanolamine synthase: LF296_08360.
  2-[(L-Alanin-3-ylcarbamoyl)methyl]-3-(2-aminoethylcarbamoyl)-2-hydroxypropanoate => Staphyloferrin B. ATP + 2-[(L-Alanin-3-ylcarbamoyl)methyl]-3-(2-aminoethylcarbamoyl)-2-hydroxypropanoate + 2-Oxoglutarate <=> AMP + Diphosphate + Staphyloferrin B (R12312, EC 6.3.2.56). Catalysed by staphyloferrin B/achromobactin synthase: LF296_08365.
